# Protein biosynthesis > ribosome biogenesis > large ribosomal subunit (LSU) > LSU processome > pre-60S ribosomal subunit nuclear assembly > regulatory GTPase (NUG2)

Organism: Punica granatum
Source: MapMan bin assignment (PLAZA 5.0)

Genes assigned to this bin (2):
- PGR031G0721
- PGR031G3608

Identifier: 17.1.2.2.1.15
Parent bin: Protein biosynthesis > ribosome biogenesis > large ribosomal subunit (LSU) > LSU processome > pre-60S ribosomal subunit nuclear assembly
